# Solute transport > carrier-mediated transport > DMT superfamily > NST-TPT group > phosphometabolite transporter (KVAG)

Organism: Gossypium hirsutum
Source: MapMan bin assignment (PLAZA 5.0)

Genes assigned to this bin (4):
- Gohir.A02G073200
- Gohir.A05G234700
- Gohir.D02G080500
- Gohir.D05G237000

Identifier: 24.2.1.1.2
Parent bin: Solute transport > carrier-mediated transport > DMT superfamily > NST-TPT group
